Organism: Chenopodium quinoa
Source: MapMan bin assignment (MapMan store resource 546)

Genes assigned to this bin (3):
- aur62032913-ra
- aur62006583-ra
- aur62000236-ra

MapMan bin: Cell division > DNA replication > elongation > DNA polymerase delta complex > component POLD4
Identifier: 13.1.3.2.4
Parent bin: Cell division > DNA replication > elongation > DNA polymerase delta complex
